Organism: Tarenaya hassleriana
Source: MapMan bin assignment (PLAZA 5.0)

Genes assigned to this bin (1):
- THA.LOC104803685

MapMan bin: Coenzyme metabolism > tetrapyrrol biosynthesis > uroporphyrinogen III formation > uroporphyrinogen III synthase
Identifier: 7.12.2.3
Parent bin: Coenzyme metabolism > tetrapyrrol biosynthesis > uroporphyrinogen III formation
